Thiamine diphosphate biosynthesis in Sporisorium scitamineum

Class: Cofactor biosynthesis. Proteins placed by automatic annotation (unreviewed entries).

Sub-pathway: thiamine phosphate from 4-amino-2-methyl-5-diphosphomethylpyrimidine and 4-methyl-5-(2-phosphoethyl)-thiazole
Step 1 of 1: thiamine phosphate synthase (EC 2.5.1.3); hydroxyethylthiazole kinase (EC 2.7.1.50). Genes: SSCI06720.1 (A0A0F7S6M9)
  2-(2-carboxy-4-methylthiazol-5-yl)ethyl phosphate + 4-amino-2-methyl-5-(diphosphooxymethyl)pyrimidine + 2 H(+) = thiamine phosphate + CO2 + diphosphate [RHEA:47848]
  4-methyl-5-(2-phosphooxyethyl)-thiazole + 4-amino-2-methyl-5-(diphosphooxymethyl)pyrimidine + H(+) = thiamine phosphate + diphosphate [RHEA:22328]
  2-[(2R,5Z)-2-carboxy-4-methylthiazol-5(2H)-ylidene]ethyl phosphate + 4-amino-2-methyl-5-(diphosphooxymethyl)pyrimidine + 2 H(+) = thiamine phosphate + CO2 + diphosphate [RHEA:47844]
  5-(2-hydroxyethyl)-4-methylthiazole + ATP = 4-methyl-5-(2-phosphooxyethyl)-thiazole + ADP + H(+) [RHEA:24212]

Not placed at a step:
Member. Genes: SSCI00060.1 (A0A0F7RRU1)
  N(6)-(pyridoxal phosphate)-L-lysyl-[4-amino-5-hydroxymethyl-2-methylpyrimidine phosphate synthase] + L-histidyl-[4-amino-5-hydroxymethyl-2-methylpyrimidine phosphate synthase] + 2 Fe(3+) + 4 H2O = L-lysyl-[4-amino-5-hydroxymethyl-2-methylpyrimidine phosphate synthase] + (2S)-2-amino-5-hydroxy-4-oxopentanoyl-[4-amino-5-hydroxymethyl-2-methylpyrimidine phosphate synthase] + 4-amino-2-methyl-5-(phosphooxymethyl)pyrimidine + 3-oxopropanoate + 2 Fe(2+) + 2 H(+) [RHEA:65756]
